# MAPK signaling pathway - yeast - Sugiyamaella lignohabitans
KEGG pathway slb04011
Organism: Sugiyamaella lignohabitans (Eukaryotes > Fungi > Ascomycetes > Dipodascomycetes)
Genes are placed on KEGG's reference pathway by orthology. The organism may not use every step.
Class: Environmental Information Processing > Signal transduction

The S. cerevisiae genome encodes multiple MAP kinase orthologs. One (Fus3) mediates cellular response to peptide pheromones. Another (Kss1) permits adjustment to nutrient limiting conditions. A third (Hog1) is necessary for survival under hyperosmotic conditions. A fourth (Slt2/Mpk1) is required for repair of injuries to the cell wall. As in mammalian cells, these pathways consist of a conserved module in which three kinases phosphorylate each other in sequence. The MAPK is phosphorylated by the MAPK/ERK kinase (MAPKK/MEK), which is itself phosphorylated by a MEK kinase (MAPKKK/MEKK).

Interactions and regulation (reference wiring, genes placed by orthology):
- YCK2 inhibits STE2 by phosphorylation.
- STE2 activates GPA1.
- GPA1 dissociates from STE18.
- STE18 activates the complex of STE20 + CLA4.
- SST2 inhibits GPA1.
- RGA1 inhibits CDC42.
- CDC42 activates the complex of STE20 + CLA4 and BNI1.
- BEM1 binds CDC42, the complex of STE20 + CLA4 and CDC24.
- CDC24 activates CDC42.
- STE20 activates STE11 by phosphorylation.
- STE11 activates STE7 by phosphorylation.
- STE7 activates FUS3 by phosphorylation.
- FUS3 activates BNI1 and STE12 by phosphorylation.
- STE12 binds MCM1.
- STE50 binds STE11.
- PTP2 inhibits FUS3 by dephosphorylation.
- MSG5 inhibits FUS3 by dephosphorylation.
- PKH2 activates PKC1 by phosphorylation.
- PTP2 inhibits SLT2 by dephosphorylation.
- SLT2 activates PAF1 and SWI6.
- SLT2 indirectly inhibits MIH1.
- MIH1 activates the complex of CDC28 + CLB2 by dephosphorylation.
- PAF1 induces expression of FKS1.
- MSG5 inhibits SLT2 by dephosphorylation.
- SLG1 activates ROM2.
- ROM2 activates RHO1.
- RHO1 activates PKC1 and BNI1.
- BEM2 inhibits RHO1.
- SAC7 inhibits RHO1.
- MKK2 activates SLT2 by phosphorylation.
- SWI6 induces expression of FKS1.
- SHO1 activates CDC42.
- SHO1 binds STE11, STE50 and PBS2.
- CDC42 activates the complex of CLA4 + STE20.
- CDC42 binds STE50.
- The complex of CLA4 + STE20 activates STE11 by phosphorylation.
- STE11 activates PBS2 by phosphorylation.
- PBS2 activates HOG1 by phosphorylation.
- HOG1 inhibits AWJ20_4878 [SKO1] and the complex of HSL1 + HSL7 by phosphorylation.
- AWJ20_4878 [SKO1] activates the complex of CYC8 + TUP1.
- The complex of HSL1 + HSL7 inhibits SWE1.
- SWE1 inhibits the complex of CDC28 + CLB2 by phosphorylation.
- OPY2 binds STE50.
- SLN1 activates YPD1 by phosphorylation.
- YPD1 inhibits SSK1 by phosphorylation.
- SSK1 activates SSK2 by phosphorylation.
- SSK2 activates PBS2 by phosphorylation.
- PTC1 inhibits HOG1 by dephosphorylation.
- PTP2 inhibits HOG1 by dephosphorylation.
- SHO1 activates CDC24.
- CDC42 activates STE20 and BMH2.
- BMH2 activates STE20.
- STE50 activates STE11.
- OPY2 activates STE50.
- STE12 binds TEC1.

Genes:
- STE2 (AWJ20_996): alpha-factor pheromone receptor STE2 [K11213]
- YCK2 (AWJ20_54): serine/threonine protein kinase YCK2 [K02218; EC 2.7.11.1]
- GPA1 (AWJ20_1427): guanine nucleotide-binding protein subunit alpha [K19860]
- STE18 (AWJ20_4537): Ste18p [K07973]
- SST2 (AWJ20_2319): GTPase-activating protein SST2 [K19838]
- CDC24 (AWJ20_3245): Rho family guanine nucleotide exchange factor CDC24 [K11236]
- CDC42 (AWJ20_1676): Rho family GTPase CDC42 [K04393]
- RGA1 (AWJ20_600): Rga1p [K19839]
- BEM1 (AWJ20_2481): phosphatidylinositol-3-phosphate-binding protein BEM1 [K11237]
- STE20 (AWJ20_1432): mitogen-activated protein kinase kinase kinase kinase STE20 [K04409; EC 2.7.11.1]
- CLA4 (AWJ20_3095): serine/threonine protein kinase CLA4 [K19833; EC 2.7.11.1]
- BNI1 (AWJ20_554): formin BNI1 [K11238]
- STE11 (AWJ20_3708): mitogen-activated protein kinase kinase kinase STE11 [K11228; EC 2.7.11.25]
- STE50 (AWJ20_4057): Ste50p [K19841]
- STE7 (AWJ20_312): mitogen-activated protein kinase kinase STE7 [K11226; EC 2.7.12.2]
- FUS3 (AWJ20_4514): mitogen-activated serine/threonine-protein kinase FUS3 [K04371; EC 2.7.11.24]
- PTP2 (AWJ20_1613): tyrosine protein phosphatase PTP2 [K19806; EC 3.1.3.48]
- MSG5 (AWJ20_3712): tyrosine/serine/threonine protein phosphatase MSG5 [K11240; EC 3.1.3.48]
- STE12 (AWJ20_3109): homeodomain family transcription factor STE12 [K11215]
- MCM1 (AWJ20_1913): transcription factor MCM1 [K12412]
- CDC28 (AWJ20_3072): cyclin-dependent serine/threonine-protein kinase CDC28 [K04563; EC 2.7.11.22]
- SLG1 (AWJ20_4530): Slg1p [K11244]
- ROM2 (AWJ20_1017): Rho family guanine nucleotide exchange factor ROM2 [K19842]
- STT4 (AWJ20_2342): 1-phosphatidylinositol 4-kinase STT4 [K00888; EC 2.7.1.67]
- MSS4 (AWJ20_1965): 1-phosphatidylinositol-4-phosphate 5-kinase [K00889; EC 2.7.1.68]
- MSS4 (AWJ20_3906): 1-phosphatidylinositol-4-phosphate 5-kinase [K00889; EC 2.7.1.68]
- MSS4 (AWJ20_4025): 1-phosphatidylinositol-4-phosphate 5-kinase [K00889; EC 2.7.1.68]
- MSS4 (AWJ20_4033): 1-phosphatidylinositol-4-phosphate 5-kinase [K00889; EC 2.7.1.68]
- MSS4 (AWJ20_4034): 1-phosphatidylinositol-4-phosphate 5-kinase [K00889; EC 2.7.1.68]
- MSS4 (AWJ20_4041): 1-phosphatidylinositol-4-phosphate 5-kinase [K00889; EC 2.7.1.68]
- MSS4 (AWJ20_4048): 1-phosphatidylinositol-4-phosphate 5-kinase [K00889; EC 2.7.1.68]
- MSS4 (AWJ20_4054): 1-phosphatidylinositol-4-phosphate 5-kinase [K00889; EC 2.7.1.68]
- MSS4 (AWJ20_4086): 1-phosphatidylinositol-4-phosphate 5-kinase [K00889; EC 2.7.1.68]
- AWJ20_4734: hypothetical protein [K00889; EC 2.7.1.68]
- MSS4 (AWJ20_4855): 1-phosphatidylinositol-4-phosphate 5-kinase [K00889; EC 2.7.1.68]
- MSS4 (AWJ20_4968): 1-phosphatidylinositol-4-phosphate 5-kinase [K00889; EC 2.7.1.68]
- MSS4 (AWJ20_4991): 1-phosphatidylinositol-4-phosphate 5-kinase [K00889; EC 2.7.1.68]
- MSS4 (AWJ20_5041): 1-phosphatidylinositol-4-phosphate 5-kinase [K00889; EC 2.7.1.68]
- AWJ20_595: phosphatidylinositol-4-phosphate 5-kinase its3 [K00889; EC 2.7.1.68]
- AWJ20_632: phosphatidylinositol-4-phosphate 5-kinase its3 [K00889; EC 2.7.1.68]
- MSS4 (AWJ20_69): 1-phosphatidylinositol-4-phosphate 5-kinase [K00889; EC 2.7.1.68]
- MSS4 (AWJ20_693): 1-phosphatidylinositol-4-phosphate 5-kinase [K00889; EC 2.7.1.68]
- AWJ20_759: hypothetical protein [K00889; EC 2.7.1.68]
- MSS4 (AWJ20_779): 1-phosphatidylinositol-4-phosphate 5-kinase [K00889; EC 2.7.1.68]
- MSS4 (AWJ20_807): 1-phosphatidylinositol-4-phosphate 5-kinase [K00889; EC 2.7.1.68]
- MSS4 (AWJ20_817): 1-phosphatidylinositol-4-phosphate 5-kinase [K00889; EC 2.7.1.68]
- MSS4 (AWJ20_868): 1-phosphatidylinositol-4-phosphate 5-kinase [K00889; EC 2.7.1.68]
- MSS4 (AWJ20_869): 1-phosphatidylinositol-4-phosphate 5-kinase [K00889; EC 2.7.1.68]
- MSS4 (AWJ20_874): 1-phosphatidylinositol-4-phosphate 5-kinase [K00889; EC 2.7.1.68]
- MSS4 (AWJ20_883): 1-phosphatidylinositol-4-phosphate 5-kinase [K00889; EC 2.7.1.68]
- MSS4 (AWJ20_899): 1-phosphatidylinositol-4-phosphate 5-kinase [K00889; EC 2.7.1.68]
- MSS4 (AWJ20_931): 1-phosphatidylinositol-4-phosphate 5-kinase [K00889; EC 2.7.1.68]
- RHO1 (AWJ20_2815): Rho family GTPase RHO1 [K04513]
- BEM2 (AWJ20_2113): Bem2p [K19844]
- SAC7 (AWJ20_2211): Sac7p [K19845]
- PKC1 (AWJ20_859): protein kinase C [K02677; EC 2.7.11.13]
- PKH2 (AWJ20_4178): serine/threonine protein kinase PKH2 [K06276; EC 2.7.11.1]
- MKK2 (AWJ20_2320): putative mitogen-activated protein kinase kinase MKK2 [K08294; EC 2.7.12.2]
- SLT2 (AWJ20_17): mitogen-activated serine/threonine-protein kinase SLT2 [K04464; EC 2.7.11.24]
- FKS1 (AWJ20_1120): 1,3-beta-D-glucan synthase [K00706; EC 2.4.1.34]
- FKS1 (AWJ20_4200): 1,3-beta-D-glucan synthase [K00706; EC 2.4.1.34]
- PAF1 (AWJ20_143): Paf1p [K15174]
- SWI6 (AWJ20_3076): transcriptional regulator SWI6 [K06648]
- MIH1 (AWJ20_2676): putative tyrosine protein phosphatase MIH1 [K02555; EC 3.1.3.48]
- CLB2 (AWJ20_297): B-type cyclin CLB2 [K23469]
- SHO1 (AWJ20_4552): osmosensor SHO1 [K11246]
- OPY2 (AWJ20_3021): Protein OPY2 [K19850]
- SLN1 (AWJ20_4239): Sln1p [K11231; EC 2.7.13.3]
- SLN1 (AWJ20_4322): Sln1p [K11231; EC 2.7.13.3]
- YPD1 (AWJ20_538): Ypd1p [K11232]
- SSK1 (AWJ20_3083): mitogen-activated protein kinase kinase kinase SSK1 [K11233]
- SSK2 (AWJ20_3718): mitogen-activated protein kinase kinase kinase SSK2 [K11230; EC 2.7.11.25]
- PBS2 (AWJ20_2035): mitogen-activated protein kinase kinase PBS2 [K11227; EC 2.7.12.2]
- HOG1 (AWJ20_3640): mitogen-activated protein kinase HOG1 [K04441; EC 2.7.11.24]
- PTC1 (AWJ20_2788): type 2C protein phosphatase PTC1 [K19704; EC 3.1.3.16]
- PTC1 (AWJ20_3506): type 2C protein phosphatase PTC1 [K19704; EC 3.1.3.16]
- GPD2 (AWJ20_1513): glycerol-3-phosphate dehydrogenase (NAD(+)) GPD2 [K00006; EC 1.1.1.8]
- CTA1 (AWJ20_2598): catalase A [K03781; EC 1.11.1.6]
- AWJ20_4878: hypothetical protein [K09051]
- CYC8 (AWJ20_3558): transcription regulator CYC8 [K06665]
- TUP1 (AWJ20_3446): chromatin-silencing transcriptional regulator TUP1 [K06666]
- HSL1 (AWJ20_4720): protein kinase HSL1 [K02515; EC 2.7.11.-]
- HSL7 (AWJ20_4017): Hsl7p [K02516; EC 2.1.1.320]
- SWE1 (AWJ20_4667): tyrosine protein kinase SWE1 [K03114; EC 2.7.11.1]
- YPS1 (AWJ20_1769): Yps1p [K06009; EC 3.4.23.41]
- BMH2 (AWJ20_4346): 14-3-3 family protein BMH2 [K06630]
- BMH2 (AWJ20_738): 14-3-3 family protein BMH2 [K06630]
- TEC1 (AWJ20_4318): Tec1p [K09448]
